Styrene degradation - Uruburuella testudinis
KEGG pathway ute00643
Organism: Uruburuella testudinis (Prokaryotes > Bacteria > Betaproteobacteria > Uruburuella)
The steps and any description are KEGG's general ones. This genome's genes are matched to them by orthology.
Only part of this genome's gene assignments is listed here.
Class: Metabolism > Xenobiotics biodegradation and metabolism

[Reactions]
- Acrylamide => Acrylic acid. Acrylic acid + Ammonia <=> Acrylamide + H2O (R05551, EC 3.5.1.4). Catalysed by amidase: LVJ83_03260.
- 2-Phenylacetamide => Phenylacetic acid. 2-Phenylacetamide + H2O <=> Phenylacetic acid + Ammonia (R02540, EC 3.5.1.4). Catalysed by amidase: LVJ83_03260.
